# Cytoskeleton organisation > microfilament network > actin polymerisation > actin capping protein heterodimer > component alpha

Organism: Zoysia japonica ssp. nagirizaki
Source: MapMan bin assignment (PLAZA 5.0)

Genes assigned to this bin (1):
- Zjn_sc00044.1.g04480.1.sm.mkhc

Identifier: 20.2.2.7.1
Parent bin: Cytoskeleton organisation > microfilament network > actin polymerisation > actin capping protein heterodimer
